Pathway: Aminoacyl-tRNA biosynthesis - Aquirufa antheringensis
KEGG pathway aanh00970
Organism: Aquirufa antheringensis (Prokaryotes > Bacteria > Bacteroidota > Aquirufa)
The steps and any description are KEGG's general ones. This genome's genes are matched to them by orthology.
Class: Genetic Information Processing > Translation

[Reactions]
  L-Tyrosine => L-Tyrosyl-tRNA(Tyr). ATP + L-Tyrosine + tRNA(Tyr) <=> AMP + Diphosphate + L-Tyrosyl-tRNA(Tyr) (R02918, EC 6.1.1.1). Catalysed by tyrosyl-tRNA synthetase: G9X63_00960.
  L-Alanine => L-Alanyl-tRNA. ATP + L-Alanine + tRNA(Ala) <=> AMP + Diphosphate + L-Alanyl-tRNA (R03038, EC 6.1.1.7). Catalysed by alanyl-tRNA synthetase: alaS (G9X63_00085).
  L-Arginine => L-Arginyl-tRNA(Arg). ATP + L-Arginine + tRNA(Arg) <=> AMP + Diphosphate + L-Arginyl-tRNA(Arg) (R03646, EC 6.1.1.19). Catalysed by arginyl-tRNA synthetase: G9X63_09130.
  L-Asparagine => L-Asparaginyl-tRNA(Asn). ATP + L-Asparagine + tRNA(Asn) <=> AMP + Diphosphate + L-Asparaginyl-tRNA(Asn) (R03648, EC 6.1.1.22). Catalysed by asparaginyl-tRNA synthetase: asnS (G9X63_08675).
  L-Asparaginyl-tRNA(Asn) => L-Aspartyl-tRNA(Asn). L-Asparaginyl-tRNA(Asn) + L-Glutamate + Orthophosphate + ADP <=> L-Aspartyl-tRNA(Asn) + L-Glutamine + ATP + H2O (R04212, EC 6.3.5.6). Catalysed by aspartyl-tRNA(Asn)/glutamyl-tRNA(Gln) amidotransferase subunit A: gatA (G9X63_10945); aspartyl-tRNA(Asn)/glutamyl-tRNA(Gln) amidotransferase subunit B: gatB (G9X63_01000); aspartyl-tRNA(Asn)/glutamyl-tRNA(Gln) amidotransferase subunit C: gatC (G9X63_03400).
  L-Cysteine => L-Cysteinyl-tRNA(Cys). ATP + L-Cysteine + tRNA(Cys) <=> AMP + Diphosphate + L-Cysteinyl-tRNA(Cys) (R03650, EC 6.1.1.16). Catalysed by cysteinyl-tRNA synthetase: G9X63_06490.
  L-Glutamine => Glutaminyl-tRNA. ATP + L-Glutamine + tRNA(Gln) <=> AMP + Diphosphate + Glutaminyl-tRNA (R03652, EC 6.1.1.18). Catalysed by glutaminyl-tRNA synthetase: G9X63_06680.
  Glutaminyl-tRNA => L-Glutamyl-tRNA(Gln). Glutaminyl-tRNA + L-Glutamate + Orthophosphate + ADP <=> L-Glutamyl-tRNA(Gln) + L-Glutamine + ATP + H2O (R03905, EC 6.3.5.7). Catalysed by aspartyl-tRNA(Asn)/glutamyl-tRNA(Gln) amidotransferase subunit A: gatA; aspartyl-tRNA(Asn)/glutamyl-tRNA(Gln) amidotransferase subunit B: gatB; aspartyl-tRNA(Asn)/glutamyl-tRNA(Gln) amidotransferase subunit C: gatC.
  Glycine => Glycyl-tRNA(Gly). ATP + Glycine + tRNA(Gly) <=> AMP + Diphosphate + Glycyl-tRNA(Gly) (R03654, EC 6.1.1.14). Catalysed by glycyl-tRNA synthetase: G9X63_00555.
  L-Histidine => L-Histidyl-tRNA(His). ATP + L-Histidine + tRNA(His) <=> AMP + Diphosphate + L-Histidyl-tRNA(His) (R03655, EC 6.1.1.21). Catalysed by histidyl-tRNA synthetase: G9X63_10530.
  L-Isoleucine => L-Isoleucyl-tRNA(Ile). ATP + L-Isoleucine + tRNA(Ile) <=> AMP + Diphosphate + L-Isoleucyl-tRNA(Ile) (R03656, EC 6.1.1.5). Catalysed by isoleucyl-tRNA synthetase: G9X63_07305.
  L-Leucine => L-Leucyl-tRNA. ATP + L-Leucine + tRNA(Leu) <=> AMP + Diphosphate + L-Leucyl-tRNA (R03657, EC 6.1.1.4). Catalysed by leucyl-tRNA synthetase: G9X63_03775.
  L-Lysine => L-Lysyl-tRNA. ATP + L-Lysine + tRNA(Lys) <=> AMP + Diphosphate + L-Lysyl-tRNA (R03658, EC 6.1.1.6). Catalysed by lysyl-tRNA synthetase, class II: lysS (G9X63_03420).
  L-Methionine => L-Methionyl-tRNA. ATP + L-Methionine + tRNA(Met) <=> AMP + Diphosphate + L-Methionyl-tRNA (R03659, EC 6.1.1.10). Catalysed by methionyl-tRNA synthetase: metG (G9X63_09245).
  L-Methionyl-tRNA + 10-Formyltetrahydrofolate <=> Tetrahydrofolate + N-Formylmethionyl-tRNA (R03940, EC 2.1.2.9). Catalysed by methionyl-tRNA formyltransferase: G9X63_01830.
  L-Phenylalanine => L-Phenylalanyl-tRNA(Phe). ATP + L-Phenylalanine + tRNA(Phe) <=> AMP + Diphosphate + L-Phenylalanyl-tRNA(Phe) (R03660, EC 6.1.1.20). Catalysed by phenylalanyl-tRNA synthetase alpha chain: pheS (G9X63_00325); phenylalanyl-tRNA synthetase beta chain: G9X63_01880.
  L-Proline => L-Prolyl-tRNA(Pro). ATP + L-Proline + tRNA(Pro) <=> AMP + Diphosphate + L-Prolyl-tRNA(Pro) (R03661, EC 6.1.1.15). Catalysed by prolyl-tRNA synthetase: G9X63_03605.
  L-Serine => L-Seryl-tRNA(Ser). ATP + L-Serine + tRNA(Ser) <=> AMP + Diphosphate + L-Seryl-tRNA(Ser) (R03662, EC 6.1.1.11). Catalysed by seryl-tRNA synthetase: serS (G9X63_06925).
  L-Threonine => L-Threonyl-tRNA(Thr). ATP + L-Threonine + tRNA(Thr) <=> AMP + Diphosphate + L-Threonyl-tRNA(Thr) (R03663, EC 6.1.1.3). Catalysed by threonyl-tRNA synthetase: thrS (G9X63_10030).
  L-Tryptophan => L-Tryptophanyl-tRNA(Trp). ATP + L-Tryptophan + tRNA(Trp) <=> AMP + Diphosphate + L-Tryptophanyl-tRNA(Trp) (R03664, EC 6.1.1.2). Catalysed by tryptophanyl-tRNA synthetase: trpS (G9X63_09920).
  L-Valine => L-Valyl-tRNA(Val). ATP + L-Valine + tRNA(Val) <=> AMP + Diphosphate + L-Valyl-tRNA(Val) (R03665, EC 6.1.1.9). Catalysed by valyl-tRNA synthetase: G9X63_06810.
  L-Aspartate => L-Aspartyl-tRNA(Asp). tRNA(Asp) + L-Aspartate + ATP <=> L-Aspartyl-tRNA(Asp) + Diphosphate + AMP (R05577, EC 6.1.1.12). Catalysed by aspartyl-tRNA synthetase: aspS (G9X63_06370).
  L-Glutamate => L-Glutamyl-tRNA(Glu). tRNA(Glu) + L-Glutamate + ATP <=> L-Glutamyl-tRNA(Glu) + Diphosphate + AMP (R05578, EC 6.1.1.17). Catalysed by glutamyl-tRNA synthetase: G9X63_03390.
  L-Serine => L-Seryl-tRNA(Sec). ATP + L-Serine + tRNA(Sec) <=> AMP + Diphosphate + L-Seryl-tRNA(Sec) (R08218, EC 6.1.1.11). Catalysed by seryl-tRNA synthetase: serS.

[Other genes on the map]
  G9X63_10585: tRNA-Ala [K14218]
  G9X63_00975: tRNA-Ala [K14218]
  G9X63_03840: tRNA-Ala [K14218]
  G9X63_06780: tRNA-Ala [K14218]
  G9X63_08690: tRNA-Arg [K14219]
  G9X63_08555: tRNA-Arg [K14219]
  G9X63_10340: tRNA-Arg [K14219]
  G9X63_07625: tRNA-Arg [K14219]
  G9X63_05155: tRNA-Asn [K14220]
  G9X63_02800: tRNA-Asp [K14221]
  G9X63_01180: tRNA-Cys [K14222]
  G9X63_03575: tRNA-Gln [K14223]
  G9X63_09345: tRNA-Glu [K14224]
  G9X63_05865: tRNA-Gly [K14225]
  G9X63_01070: tRNA-Gly [K14225]
  G9X63_01560: tRNA-His [K14226]
  G9X63_00970: tRNA-Ile [K14227]
  G9X63_03845: tRNA-Ile [K14227]
  G9X63_06775: tRNA-Ile [K14227]
  G9X63_09760: tRNA-Leu [K14228]
  G9X63_08250: tRNA-Leu [K14228]
  G9X63_10275: tRNA-Leu [K14228]
  G9X63_05870: tRNA-Leu [K14228]
  G9X63_09580: tRNA-Lys [K14229]
  G9X63_06660: tRNA-Met [K14230]
  G9X63_09555: tRNA-Met [K14230]
  G9X63_10875: tRNA-Ile [K14230]
  G9X63_04000: tRNA-Phe [K14231]
  G9X63_10345: tRNA-Pro [K14232]
  G9X63_00160: tRNA-Ser [K14233]
  G9X63_07095: tRNA-Ser [K14233]
  G9X63_10350: tRNA-Ser [K14233]
  G9X63_00565: tRNA-Thr [K14234]
  G9X63_01065: tRNA-Thr [K14234]
  G9X63_01050: tRNA-Trp [K14235]
  G9X63_01075: tRNA-Tyr [K14236]
  G9X63_03255: tRNA-Val [K14237]
